Tricarboxylic acid cycle in Natronorubrum daqingense

Class: Carbohydrate metabolism. Proteins placed by automatic annotation (unreviewed entries).

Sub-pathway: (S)-malate from fumarate
Step 1 of 1: fumarate hydratase (EC 4.2.1.2). Genes: fumC (SAMN05421809_0050, A0A1N6X9H7)
  (S)-malate = fumarate + H2O [RHEA:12460]

Sub-pathway: isocitrate from oxaloacetate
Step 1 of 2: citrate synthase (unknown stereospecificity) (EC 2.3.3.16); citrate (Si)-synthase (EC 2.3.3.1). Genes: SAMN05421809_1745 (A0A1N7CJX3)
  oxaloacetate + acetyl-CoA + H2O = citrate + CoA + H(+) [RHEA:16845]

Sub-pathway: succinate from succinyl-CoA (ligase route)
Step 1 of 1: succinate--CoA ligase (ADP-forming) (EC 6.2.1.5); succinate--CoA ligase (GDP-forming) (EC 6.2.1.4). Genes: sucC (SAMN05421809_2198, A0A1N7DRT5), sucD (SAMN05421809_2199, A0A1N7DS77)
  succinate + ATP + CoA = succinyl-CoA + ADP + phosphate [RHEA:17661]
  GTP + succinate + CoA = succinyl-CoA + GDP + phosphate [RHEA:22120]
